A KEGG organism pathway
Organism: Yersinia aldovae (Prokaryotes > Bacteria > Enterobacteria > Yersinia)
Projected from a reference pathway through KEGG orthologs, so not all of it need apply to this organism.

Genes
holE (AT01_793): DNA polymerase III subunit theta [K02345; EC 2.7.7.7]
dnaQ (AT01_3408): DNA polymerase III, epsilon subunit [K02342; EC 2.7.7.7]
dnaE (AT01_1582): DNA polymerase III, alpha subunit [K02337; EC 2.7.7.7]
dnaX (AT01_1411): DNA polymerase III, subunit gamma and tau [K02343; EC 2.7.7.7]
holB (AT01_880): DNA polymerase III, delta' subunit [K02341; EC 2.7.7.7]
holA (AT01_3741): DNA polymerase III, delta subunit [K02340; EC 2.7.7.7]
holD (AT01_3084): DNA polymerase III subunit psi [K02344; EC 2.7.7.7]
AT01_3015: DNA polymerase III chi subunit, HolC family protein [K02339; EC 2.7.7.7]
dnaN (AT01_2518): DNA polymerase III, beta subunit [K02338; EC 2.7.7.7]
dnaB (AT01_2125): replicative DNA helicase [K02314; EC 5.6.2.3]
dnaG (AT01_1970): DNA primase [K02316; EC 2.7.7.101]
ssb (AT01_2120): single-stranded DNA-binding protein [K03111]
AT01_3407: RNase H family protein [K03469; EC 3.1.26.4]
rnhB (AT01_1583): ribonuclease HII [K03470; EC 3.1.26.4]
polA (AT01_2458): DNA polymerase I [K02335; EC 2.7.7.7]
ligA (AT01_3644): DNA ligase, NAD-dependent [K01972; EC 6.5.1.2]
AT01_2429: NAD-dependent DNA ligase adenylation domain protein [K01972; EC 6.5.1.2]

This pathway is DNA replication - Yersinia aldovae.
KEGG pathway yal03030
Class: Genetic Information Processing > Replication and repair

A complex network of interacting proteins and enzymes is required for DNA replication. Generally, DNA replication follows a multistep enzymatic pathway. At the DNA replication fork, a DNA helicase (DnaB or MCM complex) precedes the DNA synthetic machinery and unwinds the duplex parental DNA in cooperation with the SSB or RPA. On the leading strand, replication occurs continuously in a 5 to 3 direction, whereas on the lagging strand, DNA replication occurs discontinuously by synthesis and joining of short Okazaki fragments. In prokaryotes, the leading strand replication apparatus consists of a DNA polymerase (pol III core), a sliding clamp (beta), and a clamp loader (gamma delta complex). The DNA primase (DnaG) is needed to form RNA primers. Normally, during replication of the lagging-strand DNA template, an RNA primer is removed either by an RNase H or by the 5 to 3 exonuclease activity of DNA pol I, and the DNA ligase joins the Okazaki fragments. In eukaryotes, three DNA polymerases (alpha, delta, and epsilon) have been identified. DNA primase forms a permanent complex with DNA polymerase alpha. PCNA and RFC function as a clamp and a clamp loader. FEN 1 and RNase H1 remove the RNA from the Okazaki fragments and DNA ligase I joins the DNA.
